Lysine biosynthesis - Oricola thermophila
KEGG pathway orm00300
Organism: Oricola thermophila (Prokaryotes > Bacteria > Alphaproteobacteria > Oricola)
Derived from the reference map by orthology, which does not show that the pathway is active here.
Class: Metabolism > Amino acid metabolism

Lysine biosynthesis, succinyl-DAP pathway, aspartate => lysine (module M00016, complete in this genome)
1) L-Aspartate => 4-Phospho-L-aspartate. ATP + L-Aspartate <=> ADP + 4-Phospho-L-aspartate (R00480, EC 2.7.2.4). Catalysed by aspartate kinase: HTY61_17995.
2) 4-Phospho-L-aspartate => L-Aspartate 4-semialdehyde. L-Aspartate 4-semialdehyde + Orthophosphate + NADP+ <=> 4-Phospho-L-aspartate + NADPH + H+ (R02291, EC 1.2.1.11). Catalysed by aspartate-semialdehyde dehydrogenase: HTY61_16065.
3) L-Aspartate 4-semialdehyde => (2S,4S)-4-Hydroxy-2,3,4,5-tetrahydrodipicolinate. L-Aspartate 4-semialdehyde + Pyruvate <=> (2S,4S)-4-Hydroxy-2,3,4,5-tetrahydrodipicolinate + H2O (R10147, EC 4.3.3.7). Catalysed by 4-hydroxy-tetrahydrodipicolinate synthase: HTY61_08510, dapA (HTY61_11310).
4) (2S,4S)-4-Hydroxy-2,3,4,5-tetrahydrodipicolinate => 2,3,4,5-Tetrahydrodipicolinate. 2,3,4,5-Tetrahydrodipicolinate + NAD+ + H2O <=> (2S,4S)-4-Hydroxy-2,3,4,5-tetrahydrodipicolinate + NADH + H+ (R04198, EC 1.17.1.8). Catalysed by 4-hydroxy-tetrahydrodipicolinate reductase: HTY61_15590. Alternatively: 2,3,4,5-Tetrahydrodipicolinate + NADP+ + H2O <=> (2S,4S)-4-Hydroxy-2,3,4,5-tetrahydrodipicolinate + NADPH + H+ (R04199, EC 1.17.1.8). Catalysed by 4-hydroxy-tetrahydrodipicolinate reductase: HTY61_15590.
5) 2,3,4,5-Tetrahydrodipicolinate => N-Succinyl-2-L-amino-6-oxoheptanedioate. Succinyl-CoA + 2,3,4,5-Tetrahydrodipicolinate + H2O <=> CoA + N-Succinyl-2-L-amino-6-oxoheptanedioate (R04365, EC 2.3.1.117). Catalysed by 2,3,4,5-tetrahydropyridine-2,6-dicarboxylate N-succinyltransferase: dapD (HTY61_13595).
6) N-Succinyl-2-L-amino-6-oxoheptanedioate <=> N-Succinyl-LL-2,6-diaminoheptanedioate. N-Succinyl-LL-2,6-diaminoheptanedioate + 2-Oxoglutarate <=> N-Succinyl-2-L-amino-6-oxoheptanedioate + L-Glutamate (R04475, EC 2.6.1.17). Catalysed by acetylornithine/N-succinyldiaminopimelate aminotransferase: HTY61_13315.
7) N-Succinyl-LL-2,6-diaminoheptanedioate => LL-2,6-Diaminoheptanedioate. N-Succinyl-LL-2,6-diaminoheptanedioate + H2O <=> Succinate + LL-2,6-Diaminoheptanedioate (R02734, EC 3.5.1.18). Catalysed by succinyl-diaminopimelate desuccinylase: HTY61_02515, HTY61_11320, dapE (HTY61_13610).
8) LL-2,6-Diaminoheptanedioate <=> meso-2,6-Diaminoheptanedioate (R02735, EC 5.1.1.7). Catalysed by diaminopimelate epimerase: HTY61_16530.
9) meso-2,6-Diaminoheptanedioate => L-Lysine. meso-2,6-Diaminoheptanedioate <=> L-Lysine + CO2 (R00451, EC 4.1.1.20). Catalysed by diaminopimelate decarboxylase: lysA (HTY61_17550).

Further reactions
meso-2,6-Diaminoheptanedioate => UDP-N-acetylmuramoyl-L-alanyl-gamma-D-glutamyl-meso-2,6-diaminopimelate. ATP + UDP-N-acetylmuramoyl-L-alanyl-D-glutamate + meso-2,6-Diaminoheptanedioate <=> ADP + Orthophosphate + UDP-N-acetylmuramoyl-L-alanyl-gamma-D-glutamyl-meso-2,6-diaminopimelate (R02788, EC 6.3.2.13). Catalysed by UDP-N-acetylmuramoyl-L-alanyl-D-glutamate--2,6-diaminopimelate ligase: HTY61_01310.
UDP-N-acetylmuramoyl-L-alanyl-gamma-D-glutamyl-meso-2,6-diaminopimelate => UDP-N-acetylmuramoyl-L-alanyl-D-glutamyl-6-carboxy-L-lysyl-D-alanyl-D-alanine. ATP + UDP-N-acetylmuramoyl-L-alanyl-gamma-D-glutamyl-meso-2,6-diaminopimelate + D-Alanyl-D-alanine <=> ADP + Orthophosphate + UDP-N-acetylmuramoyl-L-alanyl-D-glutamyl-6-carboxy-L-lysyl-D-alanyl-D-alanine (R04617, EC 6.3.2.10). Catalysed by UDP-N-acetylmuramoyl-tripeptide--D-alanyl-D-alanine ligase: HTY61_01315.
L-Homoserine <=> L-Aspartate 4-semialdehyde. L-Homoserine + NAD+ <=> L-Aspartate 4-semialdehyde + NADH + H+ (R01773, EC 1.1.1.3). Catalysed by homoserine dehydrogenase: HTY61_04650.
L-Homoserine <=> L-Aspartate 4-semialdehyde. L-Homoserine + NADP+ <=> L-Aspartate 4-semialdehyde + NADPH + H+ (R01775, EC 1.1.1.3). Catalysed by homoserine dehydrogenase: HTY61_04650.

Modules complete in this genome
Lysine biosynthesis, succinyl-DAP pathway, aspartate => lysine (M00016)
